Organism: Danio rerio

Inferred computationally, by protein orthology, from the curated human pathway; names of forms and residue numbers follow that pathway's proteins.

Steps in order:

Reaction 1: Arachidonate is epoxidated to 11,12-EET by CYP(5)
AA + NADPH + H+ + O2 -> 11,12-EET + NADP+ + H2O
Compartment: cytosol
Catalysed by: CYP(4) [endoplasmic reticulum membrane], monooxygenase activity
Where:
  AA = arachidonate
  CYP(4) = any of CYP1A1, CYP1A2, CYP1B1, CYP2J2 (cyp2n13)
References, PMID: 15258110, 9866708, 7625847, 8631948
Followed by: step 2

Reaction 2: 11,12-EET is hydrolysed to 11,12-DHET by EPHX2
11,12-EET + H2O -> 11,12-DHET
Compartment: cytosol
Catalysed by: EPHX2 dimer, epoxide hydrolase activity (EC 3.3.2.10)
Where:
  11,12-DHET = (5Z,8Z,14Z)-11,12-dihydroxyicosatrienoate
  EPHX2 dimer = complex of 2 EPHX2, 2 Mg2+
References, PMID: 15096040, 12468260

Reaction 3: Arachidonate is epoxidated to 8,9-EET by CYP(5)
AA + NADPH + H+ + O2 -> NADP+ + 8,9-EET + H2O
Compartment: cytosol
Catalysed by: CYP(4) [endoplasmic reticulum membrane], monooxygenase activity
References, PMID: 15258110, 9866708, 7625847, 8631948
Followed by: step 4

Reaction 4: 8,9-EET is hydrolysed to 8.9-DHET by EPHX2
8,9-EET + H2O -> 8,9-DHET
Compartment: cytosol
Catalysed by: EPHX2 dimer, epoxide hydrolase activity (EC 3.3.2.10)
Where:
  8,9-DHET = (5Z,11Z,14Z)-8,9-dihydroxyicosatrienoate
References, PMID: 15096040, 12468260

Reaction 5: Arachidonate is epoxidated to 14,15-EET by CYP(5)
AA + NADPH + H+ + O2 -> NADP+ + 14,15-EET + H2O
Compartment: cytosol
Catalysed by: CYP(4) [endoplasmic reticulum membrane], monooxygenase activity
References, PMID: 15258110, 9866708, 7625847, 8631948
Followed by: step 6

Reaction 6: 14,15-EET is hydrolysed to 14,15-DHET by EPHX2
14,15-EET + H2O -> 14,15-DHET
Compartment: cytosol
Catalysed by: EPHX2 dimer, epoxide hydrolase activity (EC 3.3.2.10)
Where:
  14,15-DHET = (5Z,8Z,11Z)-14,15-dihydroxyicosatrienoate
References, PMID: 15096040, 12468260

Reaction 7: Arachidonate is epoxidated to 5,6-EET by CYP(4)
AA + NADPH + H+ + O2 -> 5,6-EET + NADP+ + H2O
Compartment: cytosol
Catalysed by: CYP(4) [endoplasmic reticulum membrane], monooxygenase activity
References, PMID: 15258110, 8631948
Followed by: step 8

Reaction 8: 5,6-EET is hydrolysed to 5,6-DHET by EPHX2
5,6-EET + H2O -> 5,6-DHET
Compartment: cytosol
Catalysed by: EPHX2 dimer, epoxide hydrolase activity (EC 3.3.2.10)
References, PMID: 15096040, 12468260

Participating genes (4): cyp1a, cyp1b1, cyp2n13, ephx2

Pathway: Synthesis of epoxy (EET) and dihydroxyeicosatrienoic acids (DHET)
Reactome R-DRE-2142670; GO: epoxygenase P450 pathway (GO:0019373)

Parent pathway: Arachidonate metabolism

References, PMID: 19244215, 10681399